Polypeptide chain elongation in Chloebia gouldiae

Class: Protein biosynthesis. Proteins placed by automatic annotation (unreviewed entries).

Member: protein-synthesizing GTPase (EC 3.6.5.3). Genes: GFM1 (DV515_00013184, A0A3L8S1Z4)
  GTP + H2O = GDP + phosphate + H(+) [RHEA:19669]
